Pathway: Oxidative phosphorylation - Bacillus aerophilus
KEGG pathway baer00190
Organism: Bacillus aerophilus (Prokaryotes > Bacteria > Bacilli > Bacillus)
The steps and any description are KEGG's general ones. This genome's genes are matched to them by orthology.
Class: Metabolism > Energy metabolism

## Reactions
Succinate + Quinone => Fumarate + Hydroquinone. Quinone + Succinate <=> Hydroquinone + Fumarate (R02164, EC 1.3.5.1). Catalysed by succinate dehydrogenase flavoprotein subunit: BAE_00995; succinate dehydrogenase iron-sulfur subunit: BAE_00990; succinate dehydrogenase cytochrome b subunit: BAE_01000.

## Other genes on the map
BAE_02970: NAD(P)/FAD-dependent oxidoreductase [K03885; EC 1.6.5.9]
BAE_17835: menaquinol-cytochrome C reductase [K03886; EC 7.1.1.8]
BAE_17830: cytochrome b/b6 [K03887; EC 7.1.1.8]
BAE_17825: cytochrome C oxidase Cbb3 [K03888; EC 7.1.1.8]
BAE_14795: protoheme IX farnesyltransferase [K02257; EC 2.5.1.141]
ctaF (BAE_14815): cytochrome c oxidase subunit IVB [K02277; EC 7.1.1.9]
BAE_14810: cytochrome (ubi)quinol oxidase subunit III [K02276; EC 7.1.1.9]
ctaD (BAE_14805): cytochrome c oxidase subunit I [K02274; EC 7.1.1.9]
coxB (BAE_14800): cytochrome c oxidase subunit II [K02275; EC 7.1.1.9]
BAE_14790: heme A synthase [K02259; EC 1.17.99.9]
qoxD (BAE_06165): cytochrome aa3 quinol oxidase subunit IV [K02829; EC 7.1.1.5]
qoxC (BAE_06170): cytochrome aa3 quinol oxidase subunit III [K02828; EC 7.1.1.5]
BAE_06175: cytochrome aa3 quinol oxidase subunit I [K02827; EC 7.1.1.5]
qoxA (BAE_06180): cytochrome aa3 quinol oxidase subunit II [K02826; EC 7.1.1.5]
BAE_02085: cytochrome ubiquinol oxidase subunit I [K00425; EC 7.1.1.7]
BAE_06425: cytochrome ubiquinol oxidase subunit I [K00425; EC 7.1.1.7]
BAE_02090: hypothetical protein [K00426; EC 7.1.1.7]
cydB (BAE_06420): cytochrome d ubiquinol oxidase subunit II [K00426; EC 7.1.1.7]
atpA (BAE_05550): F0F1 ATP synthase subunit alpha [K02111; EC 7.1.2.2, 7.2.2.1]
atpD (BAE_05540): F0F1 ATP synthase subunit beta [K02112; EC 7.1.2.2, 7.2.2.1]
BAE_05545: ATP synthase subunit gamma [K02115]
BAE_05555: F0F1 ATP synthase subunit delta [K02113]
BAE_05535: F0F1 ATP synthase subunit epsilon [K02114]
BAE_05570: ATP synthase subunit A [K02108]
atpF (BAE_05560): ATP synthase F0 subunit B [K02109]
BAE_05565: ATP synthase subunit C [K02110]
BAE_07385: manganese-dependent inorganic pyrophosphatase [K15986; EC 3.6.1.1]
BAE_04645: pyrophosphatase PpaX [K06019; EC 3.6.1.1]

## Modules complete in this genome
Cytochrome bc1 complex respiratory unit (M00151)
Cytochrome c oxidase, prokaryotes (M00155)
Cytochrome aa3-600 menaquinol oxidase (M00416)
F-type ATPase, prokaryotes and chloroplasts (M00157)
